Pentose phosphate pathway in Clavibacter zhangzhiyongii

Class: Carbohydrate degradation. Proteins placed by automatic annotation (unreviewed entries).

Sub-pathway: D-glyceraldehyde 3-phosphate and beta-D-fructose 6-phosphate from D-ribose 5-phosphate and D-xylulose 5-phosphate (non-oxidative stage)
Step 2 of 3: transaldolase (EC 2.2.1.2). Genes: tal (H9X71_08715, A0A7L7YZ15)
  D-sedoheptulose 7-phosphate + D-glyceraldehyde 3-phosphate = D-erythrose 4-phosphate + beta-D-fructose 6-phosphate [RHEA:17053]

Sub-pathway: D-ribulose 5-phosphate from D-glucose 6-phosphate (oxidative stage)
Step 1 of 3: glucose-6-phosphate dehydrogenase (NADP(+)) (EC 1.1.1.49); glucose-6-phosphate dehydrogenase [NAD(P)(+)] (EC 1.1.1.363). Genes: zwf (H9X71_08725, A0A7L7YZ54)
  D-glucose 6-phosphate + NADP(+) = 6-phospho-D-glucono-1,5-lactone + NADPH + H(+) [RHEA:15841]
Step 2 of 3: 6-phosphogluconolactonase (EC 3.1.1.31). Genes: pgl (H9X71_08735, A0A7L7YZ41)
  6-phospho-D-glucono-1,5-lactone + H2O = 6-phospho-D-gluconate + H(+) [RHEA:12556]
Step 3 of 3: phosphogluconate dehydrogenase (NADP(+)-dependent, decarboxylating) (EC 1.1.1.44). Genes: gndA (H9X71_11460, A0A7L7Z0G8)
  6-phospho-D-gluconate + NADP(+) = D-ribulose 5-phosphate + CO2 + NADPH [RHEA:10116]
